One subsystem of EMBL GEMs Bacillus gobiensis FJAT 4402, a genome-scale metabolic model of Bacillus gobiensis FJAT 4402: 8 reactions and 3 genes.
The model file names no subsystems; reactions are grouped by the subsystem or pathway that their identifiers have in BiGG, VMH, KEGG or MetaCyc, so a group may be only a fragment of its pathway.

- O2 + Ethanesulfonate + Flavin mononucleotide reduced -> Acetaldehyde + FMN + H+ + H2O + Sulfite in the cytosol. FMN dependent monooxygenase  ethanesulfonate, encoded by WP_053602230.1.
- 4 H+ + 3 NADPH + Sulfite -> 3 H2O + Hydrogen sulfide + 3 NADP+ in the cytosol. Sulfite reductase  NADPH2 (EC 1.8.1.2), encoded by WP_053602977.1 or WP_053602978.1.
- Methanesulfonate + O2 + Flavin mononucleotide reduced -> Formaldehyde + FMN + H+ + H2O + Sulfite in the cytosol. FmnRD dependent monooxygenase  methanesulfonate, encoded by WP_053602230.1.
- O2 + Butanesulfonate + Flavin mononucleotide reduced -> Butanal + FMN + H+ + H2O + Sulfite in the cytosol. FMN dependent monooxygenase  butanesulfonate, encoded by WP_053602230.1.
- O2 + Flavin mononucleotide reduced + Hexanesulfonate -> FMN + H+ + H2O + Sulfite + Hexanal in the cytosol. FMN dependent monooxygenase  hexanesulfonate, encoded by WP_053602230.1.
- O2 + Taurine + Flavin mononucleotide reduced -> FMN + H+ + H2O + Sulfite + Aminoacetaldehyde in the cytosol. FMN dependent monooxygenase  taurine, encoded by WP_053602230.1.
- O2 + Flavin mononucleotide reduced + Sulfoacetate -> FMN + Glyoxylate + H+ + H2O + Sulfite in the cytosol. FMN dependent monooxygenase  sulfoacetate, encoded by WP_053602230.1.
- O2 + Flavin mononucleotide reduced + Isethionate -> FMN + Glycolaldehyde + H+ + H2O + Sulfite in the cytosol. FMN dependent monooxygenase  isethionate, encoded by WP_053602230.1.

Subsystem: Phosphate and sulfur